DUMP biosynthesis in Cupriavidus alkaliphilus

Class: Pyrimidine metabolism. Proteins placed by automatic annotation (unreviewed entries).

Other members. Genes: dcd (FHX61_000358, A0A7W4YPU5)
